Mcrs1
Organism: Mus musculus (translated from human by orthology)
Identifier: Q99L90
Protein name: Microspherule protein 1

Regulation collected from pathway and interaction resources:
1. Aurka (Aurora kinase A) activates Mcrs1 [PhosphoSite, RLIMS-P, SIGNOR; PMID 27192185]
2. Phosphorylation at Ser35 by Aurka [PhosphoSite]
3. Phosphorylation at Ser36 by Aurka [PhosphoSite, RLIMS-P, SIGNOR; PMID 27192185]
4. Binding partners, no direction known: Ccdc85b [HINT, HPRD, Lit-BM-17, SPIKE; PMID 17014843, 16189514]; Cep44 [HPRD, HuRI, IntAct, SPIKE; PMID 16189514, 32296183]; Csrnp1 [HINT, HuRI, IntAct; PMID 33961781, 32296183]; Daxx [BioGRID, HINT, HPRD, HuRI, IntAct, Lit-BM-17, SPIKE; PMID 22609355, 11948183, 32296183, 17145710]; Dvl2 [HPRD, SPIKE; PMID 16189514, 16713569]; Fxr2 [HPRD, HuRI, IntAct, SPIKE; PMID 16189514, 32296183, 16713569]; Gpbp1 [HuRI, IntAct, SPIKE; PMID 19060904, 32296183]; Ikzf1 [HINT, HuRI, IntAct; PMID 33961781, 25416956]; Ino80 [HINT, SPIKE; PMID 16230350, 33961781, 17145710]; Ino80e [HINT, HuRI, IntAct, SPIKE; PMID 16230350, 18922472, 21303910, 33961781, 32296183, 17145710]; Insyn1 [HINT, HuRI, IntAct; PMID 33961781, 32296183]; Lsm6 [HPRD, SPIKE; PMID 15231747, 16189514]; Med4 [HPRD, HuRI, IntAct, SPIKE; PMID 16189514, 32296183]; Nop2 [HPRD, Lit-BM-17; PMID 9654073]; Pbx2 [HPRD, SPIKE; PMID 14667819, 16189514]; Phc2 [HPRD, InnateDB, SPIKE; PMID 16189514, 16713569]; Pinx1 [InnateDB, Lit-BM-17; PMID 15044100]; Ralyl [HPRD, SPIKE; PMID 16189514]; Ripply3 [HINT, HuRI, IntAct; PMID 35914814, 32296183]; Ruvbl1 [HINT, SPIKE; PMID 16230350, 33961781, 17145710]; Ruvbl2 [HINT, SPIKE; PMID 16230350, 33961781, 17145710]; Tert [HPRD, InnateDB; PMID 15044100]; Trim37 [HPRD, IntAct, SPIKE; PMID 16189514, 25416956, 16713569]; Upf3b [HPRD, SPIKE; PMID 15231747]; Ushbp1 [HuRI, IntAct; PMID 25416956, 32296183]; Washc3 [HuRI, IntAct; PMID 16189514, 19060904, 25416956, 31515488, 32296183]; Wbp11 [HPRD, HuRI, IntAct, SPIKE; PMID 16189514, 32296183, 16713569]; Zbtb22 [HuRI, IntAct; PMID 25416956, 32296183]; Zcchc10 [HINT, HuRI, IntAct; PMID 33961781, 32296183]